One subsystem of EMBL GEMs Streptomyces zinciresistens K42, a genome-scale metabolic model of Streptomyces zinciresistens K42: 9 reactions and 15 genes.
The model file names no subsystems; reactions are grouped by the subsystem or pathway that their identifiers have in BiGG, VMH, KEGG or MetaCyc, so a group may be only a fragment of its pathway.

- Cys-Gly + H2O => L-Cysteine + Glycine in the cytosol. Alanyl aminopeptidase (cys-gly) (EC 3.4.13.18), encoded by WP_007502232.1 or WP_007504494.1.
- L-Cysteine + H2O => Hydrogen sulfide + Ammonium + Pyruvate in the cytosol. Cysteine Desulfhydrase (EC 4.4.1.8), encoded by WP_007494090.1.
- O-Acetyl-L-serine + Hydrogen sulfide => Acetate + L-Cysteine + H+ in the cytosol. Cysteine synthase (EC 2.5.1.65), encoded by WP_007497843.1 or WP_007500352.1 or WP_007502712.1.
- ATP + GTP + H2O + Sulfate => Adenosine 5'-phosphosulfate + GDP + Phosphate + Diphosphate in the cytosol. Sulfate adenyltransferase (EC 2.7.7.4), encoded by WP_007494780.1 or (WP_007501007.1 and WP_007501014.1).
- Adenosine 5'-phosphosulfate + ATP => ADP + H+ + 3'-Phosphoadenylyl sulfate in the cytosol. Adenylyl-sulfate kinase (EC 2.7.1.25), encoded by WP_078508966.1 or (WP_007501007.1 and WP_007501014.1).
- 3'-Phosphoadenylyl sulfate + Reduced thioredoxin => 2 H+ + Adenosine 3',5'-bisphosphate + Sulfite + Oxidized thioredoxin in the cytosol. Phosphoadenylyl-sulfate reductase (thioredoxin) (EC 1.8.4.8), encoded by WP_007492540.1 or WP_007501002.1 or WP_007504256.1.
- H2O + Adenosine 3',5'-bisphosphate => AMP + Phosphate in the cytosol. 3',5'-bisphosphate nucleotidase (EC 3.1.3.7), no gene assigned.
- Acetyl-CoA + L-Serine <=> O-Acetyl-L-serine + CoA in the cytosol. Serine O-acetyltransferase (EC 2.3.1.30), encoded by WP_007498267.1.
- O-Acetyl-L-serine + Thiosulfate => Acetate + S-Sulfo-L-cysteine in the cytosol. O-acetyl-L-serine sulfhydrylase (EC 2.5.1.47), encoded by WP_007502394.1.

Genes: WP_078508966.1, WP_007501007.1, WP_007501014.1, WP_007502232.1, WP_007504494.1, WP_007494090.1, WP_007497843.1, WP_007500352.1, WP_007502712.1, WP_007492540.1, WP_007501002.1, WP_007504256.1, WP_007494780.1, WP_007498267.1, WP_007502394.1

Subsystem: Cysteine Metabolism